Glutamine biosynthesis in Candidatus Fonsibacter ubiquis LSUCC0530

Genome GCF_002688585.1 (Alphaproteobacteria); 5 of 6 orthologous groups present.

- GlnA, Glutamine synthetase (COG0174; EC 6.3.1.2): CR143_RS02090 (WP_099340197.1, 469 aa)
  L-glutamate + NH4(+) + ATP = L-glutamine + ADP + phosphate + H(+)
- GltB1, Glutamate synthase domain 1 (COG0067; EC 1.4.1.13): CR143_RS04960 (WP_099340720.1, 1504 aa)
  2 L-glutamate + NADP(+) = L-glutamine + 2-oxoglutarate + NADPH + H(+)
- GltB2, Glutamate synthase domain 2 (COG0069; EC 1.4.1.13): CR143_RS04960 (WP_099340720.1, 1504 aa)
  2 L-glutamate + NADP(+) = L-glutamine + 2-oxoglutarate + NADPH + H(+)
- GltB3, Glutamate synthase domain 3 (COG0070; EC 1.4.1.13): CR143_RS04960 (WP_099340720.1, 1504 aa)
  2 L-glutamate + NADP(+) = L-glutamine + 2-oxoglutarate + NADPH + H(+)
- GltD, NADPH-dependent glutamate synthase small chain (COG0493; EC 1.4.1.13): CR143_RS04965 (WP_099340721.1, 483 aa)
  2 L-glutamate + NADP(+) = L-glutamine + 2-oxoglutarate + NADPH + H(+)
Not found in this genome: GdhA (COG0334)
